Protein lipoylation via endogenous pathway in Croceibacterium salegens

Class: Protein modification. Proteins placed by automatic annotation (unreviewed entries).

Sub-pathway: protein N(6)-(lipoyl)lysine from octanoyl-[acyl-carrier-protein]
Step 1 of 2: lipoyl(octanoyl) transferase (EC 2.3.1.181). Genes: lipB (GRI89_15060, A0A6I4T0B2)
  octanoyl-[ACP] + L-lysyl-[protein] = N(6)-octanoyl-L-lysyl-[protein] + holo-[ACP] + H(+) [RHEA:17665]
Step 2 of 2: lipoyl synthase (EC 2.8.1.8). Genes: lipA (GRI89_04880, A0A6I4SSG7)
  [[Fe-S] cluster scaffold protein carrying a second [4Fe-4S](2+) cluster] + N(6)-octanoyl-L-lysyl-[protein] + 2 oxidized [2Fe-2S]-[ferredoxin] + 2 S-adenosyl-L-methionine + 4 H(+) = [[Fe-S] cluster scaffold protein] + N(6)-[(R)-dihydrolipoyl]-L-lysyl-[protein] + 4 Fe(3+) + 2 hydrogen sulfide + 2 5'-deoxyadenosine + 2 L-methionine + 2 reduced [2Fe-2S]-[ferredoxin] [RHEA:16585]
